L-lysine degradation via saccharopine pathway in Halioglobus maricola

Class: Amino-acid degradation. Proteins placed by automatic annotation (unreviewed entries).

Sub-pathway: glutaryl-CoA from L-lysine
Step 6 of 6: dihydrolipoyllysine-residue succinyltransferase (EC 2.3.1.61). Genes: odhB (EY643_10505, A0A5P9NKD8)
  N(6)-[(R)-dihydrolipoyl]-L-lysyl-[protein] + succinyl-CoA = N(6)-[(R)-S(8)-succinyldihydrolipoyl]-L-lysyl-[protein] + CoA [RHEA:15213]
